AGORA2 Treponema succinifaciens DSM 2489: Cell wall biosynthesis
Organism: Treponema succinifaciens DSM 2489
39 reactions and 22 genes.

1. R07384 (CDPEAS)
   CMP + 2 H+ + Plasmenylethanolamine ⇌ 1-Alkenyl-2-acylglycerol + CDP-ethanolamine(1-)  (cytosol)
   Genes: TRESU_RS10735 or TRESU_RS10735_CDS_1

2. CDP-glycerol polyglycerophosphate glycerophosphotransferase (CDPGLYCGPT)
   N-Acetyl-beta-D-mannosaminyl-1,4-N-acetyl-D- glucosaminyldiphosphoundecaprenol + 45 CDPglycerol ⇌ 45 CMP + 45 H+ + Prenol-45n teichoic acid  (cytosol)
   Genes: (TRESU_RS02810 or TRESU_RS06815) and unknown gene

3. Ethanolamine ammonia-lyase (ETHAAL), EC 4.3.1.7
   Ethanolamine → Acetaldehyde + Ammonium  (cytosol)
   Genes: TRESU_RS01490 or TRESU_RS01490_CDS_1

4. glutamine synthetase (uaaAgld) (GLNSP1), EC 6.3.1.2
   ATP + Ammonium + Undecaprenyl-diphospho-N-acetylmuramoyl-(N-acetylglucosamine)-L-alanyl-D-glutamyl-L-lysyl-D-alanyl-D-alanine → ADP + H+ + phosphate + Undecaprenyl-diphospho-N-acetylmuramoyl-(N-acetylglucosamine)-L-alanyl-D-glutaminyl-L-lysyl-D-alanyl-D-alanine  (cytosol)
   Genes: TRESU_RS01095

5. DTDP-4-Dehydrorhamnose 3, 5-Epimerase (TDPDRE), EC 5.1.3.13
   dTDP-4-dehydro-6-deoxy-alpha-D-glucose(2-) → dTDP-4-dehydro-6-deoxy-L-mannose(2-)  (cytosol)
   Genes: rfbC or TRESU_RS07995_CDS_1

6. myristoyl-lipoteichoic acid synthesis (n=24), linked, unsubstituted (TECA1S140), EC 2.7.8.12
   24 CDPglycerol + Diglucosyl-1,2 dimyristoylglycerol ⇌ 24 CMP + 24 H+ + Myristoyllipoteichoic acid (n=24), linked, unsubstituted  (cytosol)
   Genes: TRESU_RS06815 or TRESU_RS02810

7. myristoyl-lipoteichoic acid synthesis (n=24), linked, N-acetylglucosamine substituted (TECA5S140), EC 2.7.8.-
   Myristoyllipoteichoic acid (n=24), linked, unsubstituted + 24 UDP-N-acetyl-alpha-D-glucosamine(2-) ⇌ 24 H+ + Myristoyllipoteichoic acid (n=24), linked, N-acetyl-D-glucosamine + 24 UDP  (cytosol)
   Genes: TRESU_RS03085

8. palmitoyl-lipoteichoic acid synthesis (n=24), linked, unsubstituted (TECA1S160), EC 2.7.8.12
   24 CDPglycerol + Diglucosyl-1,2 dipalmitoylglycerol ⇌ 24 CMP + 24 H+ + Palmitoyllipoteichoic acid (n=24), linked, unsubstituted  (cytosol)
   Genes: TRESU_RS02810 or TRESU_RS06815

9. palmitoyl-lipoteichoic acid synthesis (n=24), linked, N-acetylglucosamine substituted (TECA5S160), EC 2.7.8.-
   Palmitoyllipoteichoic acid (n=24), linked, unsubstituted + 24 UDP-N-acetyl-alpha-D-glucosamine(2-) ⇌ 24 H+ + Palmitoyllipoteichoic acid (n=24), linked, N-acetyl-D-glucosamine + 24 UDP  (cytosol)
   Genes: TRESU_RS03085

10. stearoyl-lipoteichoic acid synthesis (n=24), linked, unsubstituted (TECA1S180), EC 2.7.8.12
   24 CDPglycerol + Diglucosyl-1,2 distearoylglycerol ⇌ 24 CMP + 24 H+ + Stearoyllipoteichoic acid (n=24), linked, unsubstituted  (cytosol)
   Genes: TRESU_RS06815 or TRESU_RS02810

11. stearoyl-lipoteichoic acid synthesis (n=24), linked, N-acetylglucosamine substituted (TECA5S180), EC 2.7.8.-
   Stearoyllipoteichoic acid (n=24), linked, unsubstituted + 24 UDP-N-acetyl-alpha-D-glucosamine(2-) ⇌ 24 H+ + Stearoyllipoteichoic acid (n=24), linked, N-acetyl-D-glucosamine + 24 UDP  (cytosol)
   Genes: TRESU_RS03085

12. anteisopentadecanoyl-lipoteichoic acid synthesis (n=24), linked, unsubstituted (TECA1SAI15), EC 2.7.8.12
   24 CDPglycerol + Diglucosyl-1,2 dianteisopentadecanoylglycerol ⇌ Anteisopentadecanoyllipoteichoic acid (n=24), linked, unsubstituted + 24 CMP + 24 H+  (cytosol)
   Genes: TRESU_RS02810 or TRESU_RS06815

13. anteisopentadecanoyl-lipoteichoic acid synthesis (n=24), linked, N-acetylglucosamine substituted (TECA5SAI15), EC 2.7.8.-
   Anteisopentadecanoyllipoteichoic acid (n=24), linked, unsubstituted + 24 UDP-N-acetyl-alpha-D-glucosamine(2-) ⇌ Anteisopentadecanoyllipoteichoic acid (n=24), linked, N-acetyl-D-glucosamine + 24 H+ + 24 UDP  (cytosol)
   Genes: TRESU_RS03085

14. anteisoheptadecanoyl-lipoteichoic acid synthesis (n=24), linked, unsubstituted (TECA1SAI17), EC 2.7.8.12
   24 CDPglycerol + Diglucosyl-1,2 dianteisoheptadecanoylglycerol ⇌ Anteisoheptadecanoyllipoteichoic acid (n=24), linked, unsubstituted + 24 CMP + 24 H+  (cytosol)
   Genes: TRESU_RS06815 or TRESU_RS02810

15. anteisoheptadecanoyl-lipoteichoic acid synthesis (n=24), linked, N-acetylglucosamine substituted (TECA5SAI17), EC 2.7.8.-
   Anteisoheptadecanoyllipoteichoic acid (n=24), linked, unsubstituted + 24 UDP-N-acetyl-alpha-D-glucosamine(2-) ⇌ Anteisoheptadecanoyllipoteichoic acid (n=24), linked, N-acetyl-D-glucosamine + 24 H+ + 24 UDP  (cytosol)
   Genes: TRESU_RS03085

16. isotetradecanoyl-lipoteichoic acid synthesis (n=24), linked, unsubstituted (TECA1SI14), EC 2.7.8.12
   24 CDPglycerol + Diglucosyl-1,2 diisotetradecanoylglycerol ⇌ 24 CMP + 24 H+ + Isotetradecanoyllipoteichoic acid (n=24), linked, unsubstituted  (cytosol)
   Genes: TRESU_RS06815 or TRESU_RS02810

17. isotetradecanoyl-lipoteichoic acid synthesis (n=24), linked, N-acetylglucosamine substituted (TECA5SI14), EC 2.7.8.-
   Isotetradecanoyllipoteichoic acid (n=24), linked, unsubstituted + 24 UDP-N-acetyl-alpha-D-glucosamine(2-) ⇌ 24 H+ + Isotetradecanoyllipoteichoic acid (n=24), linked, N-acetyl-D-glucosamine + 24 UDP  (cytosol)
   Genes: TRESU_RS03085

18. isopentadecanoyl-lipoteichoic acid synthesis (n=24), linked, unsubstituted (TECA1SI15), EC 2.7.8.12
   24 CDPglycerol + Diglucosyl-1,2 diisopentadecanoylglycerol ⇌ 24 CMP + 24 H+ + Isopentadecanoyllipoteichoic acid (n=24), linked, unsubstituted  (cytosol)
   Genes: TRESU_RS02810 or TRESU_RS06815

19. isopentadecanoyl-lipoteichoic acid synthesis (n=24), linked, N-acetylglucosamine substituted (TECA5SI15), EC 2.7.8.-
   Isopentadecanoyllipoteichoic acid (n=24), linked, unsubstituted + 24 UDP-N-acetyl-alpha-D-glucosamine(2-) ⇌ 24 H+ + Isopentadecanoyllipoteichoic acid (n=24), linked, N-acetyl-D-glucosamine + 24 UDP  (cytosol)
   Genes: TRESU_RS03085

20. isohexadecanoyl-lipoteichoic acid synthesis (n=24), linked, unsubstituted (TECA1SI16), EC 2.7.8.12
   24 CDPglycerol + Diglucosyl-1,2 diisohexadecanoylglycerol ⇌ 24 CMP + 24 H+ + Isohexadecanoyllipoteichoic acid (n=24), linked, unsubstituted  (cytosol)
   Genes: TRESU_RS02810 or TRESU_RS06815

21. isohexadecanoyl-lipoteichoic acid synthesis (n=24), linked, N-acetylglucosamine substituted (TECA5SI16), EC 2.7.8.-
   Isohexadecanoyllipoteichoic acid (n=24), linked, unsubstituted + 24 UDP-N-acetyl-alpha-D-glucosamine(2-) ⇌ 24 H+ + Isohexadecanoyllipoteichoic acid (n=24), linked, N-acetyl-D-glucosamine + 24 UDP  (cytosol)
   Genes: TRESU_RS03085

22. isoheptadecanoyl-lipoteichoic acid synthesis (n=24), linked, unsubstituted (TECA1SI17), EC 2.7.8.12
   24 CDPglycerol + Diglucosyl-1,2 diisoheptadecanoylglycerol ⇌ 24 CMP + 24 H+ + Isoheptadecanoyllipoteichoic acid (n=24), linked, unsubstituted  (cytosol)
   Genes: TRESU_RS02810 or TRESU_RS06815

23. isoheptadecanoyl-lipoteichoic acid synthesis (n=24), linked, N-acetylglucosamine substituted (TECA5SI17), EC 2.7.8.-
   Isoheptadecanoyllipoteichoic acid (n=24), linked, unsubstituted + 24 UDP-N-acetyl-alpha-D-glucosamine(2-) ⇌ 24 H+ + Isoheptadecanoyllipoteichoic acid (n=24), linked, N-acetyl-D-glucosamine + 24 UDP  (cytosol)
   Genes: TRESU_RS03085

24. UDP-N-acetylenolpyruvoylglucosamine reductase (UAPGR), EC 1.1.1.158
   H+ + NADPH + UDP-N-acetyl-3-O-(1-carboxyvinyl)-D-glucosamine → NADP+ + UDP-N-acetylmuramate  (cytosol)
   Genes: murB or TRESU_RS11615_CDS_1

25. UDP-N-acetylmuramoyl-L-alanine synthetase (UAMAS), EC 6.3.2.8
   L-alanine + ATP + UDP-N-acetylmuramate → ADP + H+ + phosphate + UDP-N-acetylmuramoyl-L-alanine  (cytosol)
   Genes: murC

26. UDP-N-acetylmuramoyl-L-alanyl-D-glutamate synthetase (UAMAGS), EC 6.3.2.9
   ATP + D-Glutamate + UDP-N-acetylmuramoyl-L-alanine → ADP + H+ + phosphate + UDP-N-acetylmuramoyl-L-alanyl-D-glutamate  (cytosol)
   Genes: murD

27. UDP-N-acetylmuramoyl-L-alanyl-D-glutamate:L-lysine ligase (AMAGLL)
   ATP + L-lysine + UDP-N-acetylmuramoyl-L-alanyl-D-glutamate ⇌ ADP + H+ + phosphate + UDP-N-acetylmuramoyl-L-alanyl-alpha-D-glutamyl-L-lysine  (cytosol)
   Genes: TRESU_RS07420_CDS_1 or TRESU_RS07420

28. UDP-N-acetylmuramoyl-L-alanyl-D-glutamyl-meso-2,6-diaminopimelate synthetase (UAAGDS), EC 6.3.2.13
   meso-2,6-Diaminoheptanedioate + ATP + UDP-N-acetylmuramoyl-L-alanyl-D-glutamate → ADP + H+ + phosphate + UDP-N-acetylmuramoyl-L-alanyl-D-gamma-glutamyl-meso-2,6-diaminopimelate  (cytosol)
   Genes: TRESU_RS08165_CDS_1

29. UDP-N-acetylmuramoyl-L-alanyl-D-glutamyl-meso-2,6-diaminopimeloyl-D-alanyl-D-alanine synthetase (UGMDDS), EC 6.3.2.15
   D-Alanyl-D-alanine + ATP + UDP-N-acetylmuramoyl-L-alanyl-D-gamma-glutamyl-meso-2,6-diaminopimelate → ADP + H+ + phosphate + UDP-N-acetylmuramoyl-L-alanyl-D-glutamyl-meso-2,6-diaminopimeloyl-D-alanyl-D-alanine  (cytosol)

30. phospho-N-acetylmuramoyl-pentapeptide-transferase (meso-2,6-diaminopimelate) (PAPPT3), EC 2.7.8.13
   Undecaprenyl phosphate + UDP-N-acetylmuramoyl-L-alanyl-D-glutamyl-meso-2,6-diaminopimeloyl-D-alanyl-D-alanine → Undecaprenyl-diphospho-N-acetylmuramoyl-L-alanyl-D-glutamyl-meso-2,6-diaminopimeloyl-D-alanyl-D-alanine + UMP  (cytosol)
   Genes: TRESU_RS10735 or TRESU_RS10735_CDS_1

31. UDP-N-acetylglucosamine-N-acetylmuramyl-(pentapeptide)pyrophosphoryl-undecaprenol N-acetylglucosamine transferase (UAGPT3), EC 2.4.1.227
   UDP-N-acetyl-alpha-D-glucosamine(2-) + Undecaprenyl-diphospho-N-acetylmuramoyl-L-alanyl-D-glutamyl-meso-2,6-diaminopimeloyl-D-alanyl-D-alanine → H+ + Undecaprenyl-diphospho-N-acetylmuramoyl-(N-acetylglucosamine)-L-ala-D-glu-meso-2,6-diaminopimeloyl-D-ala-D-ala + UDP  (cytosol)
   Genes: murG

32. glutamine synthetase (uaagmda) (GLNSP3), EC 6.3.1.2
   ATP + Ammonium + Undecaprenyl-diphospho-N-acetylmuramoyl-(N-acetylglucosamine)-L-ala-D-glu-meso-2,6-diaminopimeloyl-D-ala-D-ala → ADP + H+ + phosphate + Undecaprenyl-diphospho-N-acetylmuramoyl-(N-acetylglucosamine)-L-alanyl-D-glutaminyl-meso-2,6-diaminopimeloyl-D-alanyl-D-alanine  (cytosol)
   Genes: TRESU_RS01095

33. Peptidoglycan subunit synthesis (PEPGLY)
   Peptidoglycan polymer (n-1 subunits) + H+ + Undecaprenyl-diphospho-N-acetylmuramoyl-(N-acetylglucosamine)-L-ala-D-glu-meso-2,6-diaminopimeloyl-D-ala-D-ala → Peptidoglycan polymer (n subunits) + CO2 + Undecaprenyl diphosphate  (cytosol)
   Genes: TRESU_RS05745

34. undecaprenyl-diphosphatase (UDCPDP), EC 3.6.1.27
   H2O + Undecaprenyl diphosphate → H+ + phosphate + Undecaprenyl phosphate  (cytosol)
   Genes: TRESU_RS11655

35. UDP-N-acetylglucosamine:undecaprenylphosphate N-acetylglucosamine -1-phosphate transferase (ACGAMT), EC 2.7.8.33
   UDP-N-acetyl-alpha-D-glucosamine(2-) + Undecaprenyl phosphate → UMP + Undecaprenyl diphospho N-acetyl-glucosamine  (cytosol)
   Genes: TRESU_RS03085 or TRESU_RS07535_CDS_1

36. phospho-N-acetylmuramoyl-pentapeptide-transferase (gamma-glutamate) (PAPPT2), EC 2.7.8.13
   UDP-N-acetylmuramoyl-L-alanyl-gamma-D-glutamyl-L-lysyl-D-alanyl-D-alanine + Undecaprenyl phosphate → Undecaprenyl-diphospho-N-acetylmuramoyl-L-alanyl-gamma-D-glutamyl-L-lysyl-D-alanyl-D-alanine + UMP  (cytosol)
   Genes: TRESU_RS10735 or TRESU_RS10735_CDS_1

37. UDP-N-acetylglucosamine-N-acetylmuramyl-(pentapeptide)pyrophosphoryl-undecaprenol N-acetylglucosamine transferase (UAGPT2), EC 2.4.1.227
   Undecaprenyl-diphospho-N-acetylmuramoyl-L-alanyl-gamma-D-glutamyl-L-lysyl-D-alanyl-D-alanine + UDP-N-acetyl-alpha-D-glucosamine(2-) → H+ + Undecaprenyl-diphospho-N-acetylmuramoyl-(N-acetylglucosamine)-L-alanyl-gamma-D-glutamyl-L-lysyl-D-alanyl-D-alanine + UDP  (cytosol)
   Genes: murG

38. glutamine synthetase (uaaGgla) (GLNSP2), EC 6.3.1.2
   ATP + Ammonium + Undecaprenyl-diphospho-N-acetylmuramoyl-(N-acetylglucosamine)-L-alanyl-gamma-D-glutamyl-L-lysyl-D-alanyl-D-alanine → ADP + H+ + phosphate + Undecaprenyl-diphospho-N-acetylmuramoyl-(N-acetylglucosamine)-L-alanyl-D-isoglutaminyl-L-lysyl-D-alanyl-D-alanine  (cytosol)
   Genes: TRESU_RS01095

39. Undecaprenyl diphosphate synthase (UDCPDPS), EC 2.5.1.31
   Farnesyl diphosphate + 8 Isopentenyl diphosphate → 8 Diphosphate + Undecaprenyl diphosphate  (cytosol)
   Genes: uppS

Genes: TRESU_RS03085, TRESU_RS07535_CDS_1, TRESU_RS07420_CDS_1, TRESU_RS07420, TRESU_RS10735, TRESU_RS10735_CDS_1, TRESU_RS02810, TRESU_RS06815, TRESU_RS01490, TRESU_RS01490_CDS_1, TRESU_RS01095, TRESU_RS05745, rfbC, TRESU_RS07995_CDS_1, TRESU_RS08165_CDS_1, murG, murD, murC, murB, TRESU_RS11615_CDS_1, TRESU_RS11655, uppS